Capsule polysaccharide biosynthesis in Vagococcus hydrophili

Class: Capsule biogenesis. Proteins placed by automatic annotation (unreviewed entries).

Member: non-specific protein-tyrosine kinase (EC 2.7.10.2). Genes: G7082_02230 (A0A6G8AR78)
  L-tyrosyl-[protein] + ATP = O-phospho-L-tyrosyl-[protein] + ADP + H(+) [RHEA:10596]
